Organism: Oryza glumaepatula

Inferred computationally, by protein orthology, from the curated rice pathway; names of forms and residue numbers follow that pathway's proteins.

Steps (the source gives no order; links and order are inferred where one step's product is used by another):

Reaction 1: GID1 binds GA4
Equation: GA4 [cytosol] + OGLUM05G17050 [cytosol] => GA-GID1 complex [nucleoplasm]
Where:
  GA4 = gibberellin A4
  GA-GID1 complex = complex of GA4, OGLUM05G17050
Next: step 3, step 2

Reaction 2: Transport of GA-GID1 complex to nucleus
Equation: GA-GID1 complex => GA-GID1 complex
Takes place in: nucleoplasm
Next: step 3

Reaction 3: GA-GID1 complex binds SLR1/DELLA like
Equation: GA-GID1 complex + OGLUM03G31610 => GID1-GA-DELLA complex
Takes place in: nucleoplasm
Where:
  GID1-GA-DELLA complex = complex of GA-GID1 complex, OGLUM03G31610

Reaction 4: GID1-GA-DELLA/SLR1/GID2 polyubiquitination and degradation
Equation: GID1-GA-DELLA/SLR1/ GID2 [nucleoplasm] => polyubquitination and proteosomal degradation of DELLA/SLR1
Where:
  GID1-GA-DELLA/SLR1/ GID2 = complex of GID1-GA-DELLA complex, Ghost homologue of GID 2 (LOC_Os02g36974)

Reaction 5: IDD-like-regulated transcription
Equation: IDD like => IDD induced transcription
Takes place in: nucleoplasm
Activators (+): OGLUM03G31610
Where:
  IDD like = any of OGLUM01G06620, OGLUM01G10280, OGLUM01G23770, OGLUM04G21940, OGLUM08G18370, OGLUM08G24590, OGLUM09G19710

Reaction 6: JAZ induced repression of Jasmonic acid responsive transcription
Equation: JAZ1 like [nucleoplasm] => JAZ induced repression of Jasmonic acid responsive transcription
Where:
  JAZ1 like = any of OGLUM03G21570, OGLUM07G22020, OGLUM09G12020

Reaction 7: PIF-like-regulated transcription
Equation: PIF like => PIF regulated transcription
Takes place in: nucleoplasm
Where:
  PIF like = any of OGLUM03G36070, OGLUM12G20110

Reaction 8: BZR/BES-regulated transcription
Equation: BZR/BES => BZR regulated transcription
Takes place in: nucleoplasm
Inhibited by: OGLUM03G31610
Where:
  BZR/BES = any of OGLUM07G19730, OGLUM02G09950

Members (16): OGLUM01G06620, OGLUM01G10280, OGLUM01G23770, OGLUM02G09950, OGLUM03G21570, OGLUM03G31610, OGLUM03G36070, OGLUM04G21940, OGLUM05G17050, OGLUM07G19730, OGLUM07G22020, OGLUM08G18370, OGLUM08G24590, OGLUM09G12020, OGLUM09G19710, OGLUM12G20110

These steps make up the pathway: Gibberellin signaling
Plant Reactome R-OGU-5679411; GO: gibberellin mediated signaling pathway (GO:0010476)

Parent pathway: Hormone signaling, transport, and metabolism